Organism: Streptomyces phyllanthi. Proteins placed by automatic annotation (unreviewed entries).

Sub-pathway: heme O from protoheme
Step 1 of 1: heme o synthase (EC 2.5.1.141). Genes: ctaB (FNH04_37385, A0A5N8WGM2)
  heme b + (2E,6E)-farnesyl diphosphate + H2O = Fe(II)-heme o + diphosphate [RHEA:28070]

Pathway: heme O biosynthesis (porphyrin-containing compound metabolism) in Streptomyces phyllanthi.
